# Purine metabolism - Laccaria bicolor
KEGG pathway lbc00230
Organism: Laccaria bicolor (Eukaryotes > Fungi > Basidiomycetes > Agaricomycetes)
The steps and any description are KEGG's general ones. This genome's genes are matched to them by orthology.
Class: Metabolism > Nucleotide metabolism

De novo purine biosynthesis, PRPP + glutamine => IMP (module M00048, complete in this genome):
1. 5-Phospho-alpha-D-ribose 1-diphosphate + L-Glutamine => 5-Phosphoribosylamine. 5-Phosphoribosylamine + Diphosphate + L-Glutamate <=> L-Glutamine + 5-Phospho-alpha-D-ribose 1-diphosphate + H2O (R01072, EC 2.4.2.14). Catalysed by amidophosphoribosyltransferase: LACBIDRAFT_305864.
2. 5-Phosphoribosylamine => 5'-Phosphoribosylglycinamide. ATP + 5-Phosphoribosylamine + Glycine <=> ADP + Orthophosphate + 5'-Phosphoribosylglycinamide (R04144, EC 6.3.4.13). Catalysed by phosphoribosylamine--glycine ligase / phosphoribosylformylglycinamidine cyclo-ligase: ade8 (LACBIDRAFT_181423).
3. 5'-Phosphoribosylglycinamide => 5'-Phosphoribosyl-N-formylglycinamide. 10-Formyltetrahydrofolate + 5'-Phosphoribosylglycinamide <=> Tetrahydrofolate + 5'-Phosphoribosyl-N-formylglycinamide (R04325, EC 2.1.2.2). Catalysed by phosphoribosylglycinamide formyltransferase: LACBIDRAFT_235377.
4. 5'-Phosphoribosyl-N-formylglycinamide => 2-(Formamido)-N1-(5'-phosphoribosyl)acetamidine. ATP + 5'-Phosphoribosyl-N-formylglycinamide + L-Glutamine + H2O <=> ADP + Orthophosphate + 2-(Formamido)-N1-(5'-phosphoribosyl)acetamidine + L-Glutamate (R04463, EC 6.3.5.3). Catalysed by phosphoribosylformylglycinamidine synthase: LACBIDRAFT_186602.
5. 2-(Formamido)-N1-(5'-phosphoribosyl)acetamidine => Aminoimidazole ribotide. ATP + 2-(Formamido)-N1-(5'-phosphoribosyl)acetamidine <=> ADP + Orthophosphate + Aminoimidazole ribotide (R04208, EC 6.3.3.1). Catalysed by phosphoribosylamine--glycine ligase / phosphoribosylformylglycinamidine cyclo-ligase: ade8.
6. Aminoimidazole ribotide => 5-Carboxyamino-1-(5-phospho-D-ribosyl)imidazole. Reaction R07404. No gene is listed for this step.
7. 5-Carboxyamino-1-(5-phospho-D-ribosyl)imidazole <=> 1-(5-Phospho-D-ribosyl)-5-amino-4-imidazolecarboxylate. Reaction R07405. No gene is listed for this step.
- Alternative to steps 6-7: Aminoimidazole ribotide <=> 1-(5-Phospho-D-ribosyl)-5-amino-4-imidazolecarboxylate. 1-(5-Phospho-D-ribosyl)-5-amino-4-imidazolecarboxylate <=> Aminoimidazole ribotide + CO2 (R04209, EC 4.1.1.21). Catalysed by phosphoribosylaminoimidazole carboxylase: LACBIDRAFT_318305.
8. 1-(5-Phospho-D-ribosyl)-5-amino-4-imidazolecarboxylate <=> 1-(5'-Phosphoribosyl)-5-amino-4-(N-succinocarboxamide)-imidazole. ATP + 1-(5-Phospho-D-ribosyl)-5-amino-4-imidazolecarboxylate + L-Aspartate <=> ADP + Orthophosphate + 1-(5'-Phosphoribosyl)-5-amino-4-(N-succinocarboxamide)-imidazole (R04591, EC 6.3.2.6). Catalysed by phosphoribosylaminoimidazole-succinocarboxamide synthase: LACBIDRAFT_306060.
9. 1-(5'-Phosphoribosyl)-5-amino-4-(N-succinocarboxamide)-imidazole <=> 1-(5'-Phosphoribosyl)-5-amino-4-imidazolecarboxamide. 1-(5'-Phosphoribosyl)-5-amino-4-(N-succinocarboxamide)-imidazole <=> Fumarate + 1-(5'-Phosphoribosyl)-5-amino-4-imidazolecarboxamide (R04559, EC 4.3.2.2). Catalysed by adenylosuccinate lyase: LACBIDRAFT_291078.
10. 1-(5'-Phosphoribosyl)-5-amino-4-imidazolecarboxamide => 1-(5'-Phosphoribosyl)-5-formamido-4-imidazolecarboxamide. 10-Formyltetrahydrofolate + 1-(5'-Phosphoribosyl)-5-amino-4-imidazolecarboxamide <=> Tetrahydrofolate + 1-(5'-Phosphoribosyl)-5-formamido-4-imidazolecarboxamide (R04560, EC 2.1.2.3). Catalysed by phosphoribosylaminoimidazolecarboxamide formyltransferase / IMP cyclohydrolase: LACBIDRAFT_291261.
11. 1-(5'-Phosphoribosyl)-5-formamido-4-imidazolecarboxamide <=> IMP. IMP + H2O <=> 1-(5'-Phosphoribosyl)-5-formamido-4-imidazolecarboxamide (R01127, EC 3.5.4.10). Catalysed by phosphoribosylaminoimidazolecarboxamide formyltransferase / IMP cyclohydrolase: LACBIDRAFT_291261.

Guanine ribonucleotide biosynthesis, IMP => GDP,GTP (module M00050, complete in this genome):
1. IMP => Xanthosine 5'-phosphate. IMP + NAD+ + H2O <=> Xanthosine 5'-phosphate + NADH + H+ (R01130, EC 1.1.1.205). Catalysed by IMP dehydrogenase: LACBIDRAFT_173457.
2. Xanthosine 5'-phosphate => GMP. ATP + Xanthosine 5'-phosphate + Ammonia <=> AMP + Diphosphate + GMP (R01230, EC 6.3.5.2). Catalysed by GMP synthase (glutamine-hydrolysing): LACBIDRAFT_190296. Alternatively: ATP + Xanthosine 5'-phosphate + L-Glutamine + H2O <=> AMP + Diphosphate + GMP + L-Glutamate (R01231, EC 6.3.5.2). Catalysed by GMP synthase (glutamine-hydrolysing): LACBIDRAFT_190296.
3. GMP <=> GDP. ATP + GMP <=> ADP + GDP (R00332, EC 2.7.4.8). Catalysed by guanylate kinase: LACBIDRAFT_182374.
4. GDP <=> GTP. ATP + GDP <=> ADP + GTP (R00330, EC 2.7.4.6). Catalysed by nucleoside-diphosphate kinase: LACBIDRAFT_192576.

Adenine ribonucleotide biosynthesis, IMP => ADP,ATP (module M00049, complete in this genome):
1. IMP => N6-(1,2-Dicarboxyethyl)-AMP. GTP + IMP + L-Aspartate <=> GDP + Orthophosphate + N6-(1,2-Dicarboxyethyl)-AMP (R01135, EC 6.3.4.4). Catalysed by adenylosuccinate synthase: LACBIDRAFT_295311, LACBIDRAFT_333008.
2. N6-(1,2-Dicarboxyethyl)-AMP => AMP. N6-(1,2-Dicarboxyethyl)-AMP <=> Fumarate + AMP (R01083, EC 4.3.2.2). Catalysed by adenylosuccinate lyase: LACBIDRAFT_291078.
3. AMP <=> ADP. ATP + AMP <=> 2 ADP (R00127, EC 2.7.4.3). Catalysed by adenylate kinase: LACBIDRAFT_290988; adenylate kinase: LACBIDRAFT_228884.
4. ADP <=> ATP. ATP + NDP <=> ADP + Nucleoside triphosphate (R00331, EC 2.7.4.6). Catalysed by nucleoside-diphosphate kinase: LACBIDRAFT_192576.

Deoxyribonucleotide biosynthesis, ADP/GDP/CDP/UDP => dATP/dGTP/dCTP/dUTP (module M00053, complete in this genome):
1. ADP => dADP. dADP + Thioredoxin disulfide + H2O <=> Thioredoxin + ADP (R02017, EC 1.17.4.1). Catalysed by ribonucleoside-diphosphate reductase subunit M1: LbRNRalpha1 (LACBIDRAFT_176996); ribonucleoside-diphosphate reductase subunit M2: LbRNRbeta (LACBIDRAFT_230488).
2. dADP <=> dATP. ATP + dADP <=> ADP + dATP (R01137, EC 2.7.4.6). Catalysed by nucleoside-diphosphate kinase: LACBIDRAFT_192576.
3. New starting compound: GDP => dGDP. dGDP + Thioredoxin disulfide + H2O <=> GDP + Thioredoxin (R02019, EC 1.17.4.1). Catalysed by ribonucleoside-diphosphate reductase subunit M1: LbRNRalpha1; ribonucleoside-diphosphate reductase subunit M2: LbRNRbeta.
4. dGDP <=> dGTP. ATP + dGDP <=> ADP + dGTP (R01857, EC 2.7.4.6). Catalysed by nucleoside-diphosphate kinase: LACBIDRAFT_192576.
5. New starting compound: CDP => dCDP. dCDP + Thioredoxin disulfide + H2O <=> Thioredoxin + CDP (R02024, EC 1.17.4.1). Catalysed by ribonucleoside-diphosphate reductase subunit M1: LbRNRalpha1; ribonucleoside-diphosphate reductase subunit M2: LbRNRbeta.
6. dCDP => dCTP. ATP + dCDP <=> ADP + dCTP (R02326, EC 2.7.4.6). Catalysed by nucleoside-diphosphate kinase: LACBIDRAFT_192576.
7. New starting compound: UDP => dUDP. dUDP + Thioredoxin disulfide + H2O <=> Thioredoxin + UDP (R02018, EC 1.17.4.1). Catalysed by ribonucleoside-diphosphate reductase subunit M1: LbRNRalpha1; ribonucleoside-diphosphate reductase subunit M2: LbRNRbeta.
8. dUDP => dUTP. ATP + dUDP <=> ADP + dUTP (R02331, EC 2.7.4.6). Catalysed by nucleoside-diphosphate kinase: LACBIDRAFT_192576.

Adenine ribonucleotide degradation, AMP => Urate (module M00958, partly present):
1. AMP => IMP. Reaction R00181. No gene is listed for this step.
2. IMP => Inosine. IMP + H2O <=> Inosine + Orthophosphate (R01126, EC 3.1.3.5). Catalysed by 5'-nucleotidase: LACBIDRAFT_316088.
3. From the substrate of step 1: AMP => Adenosine. AMP + H2O <=> Adenosine + Orthophosphate (R00183, EC 3.1.3.5). Catalysed by 5'-nucleotidase: LACBIDRAFT_316088.
4. Adenosine => Inosine. Adenosine + H2O <=> Inosine + Ammonia (R01560, EC 3.5.4.4). Catalysed by adenosine deaminase CECR1: LACBIDRAFT_306187.
5. Inosine <=> Hypoxanthine. Inosine + Orthophosphate <=> Hypoxanthine + alpha-D-Ribose 1-phosphate (R01863, EC 2.4.2.1). Catalysed by purine-nucleoside phosphorylase: LACBIDRAFT_319739.
6. Hypoxanthine => Xanthine. Reaction R01768 or R01769. No gene is listed for this step.
7. Xanthine => Urate. Reaction R02103 or R02107. No gene is listed for this step.

Guanine ribonucleotide degradation, GMP => Urate (module M00959, partly present):
1. GMP => Guanosine. GMP + H2O <=> Guanosine + Orthophosphate (R01227, EC 3.1.3.5). Catalysed by 5'-nucleotidase: LACBIDRAFT_316088.
2. Guanosine <=> Guanine. Guanosine + Orthophosphate <=> Guanine + alpha-D-Ribose 1-phosphate (R02147, EC 2.4.2.1). Catalysed by purine-nucleoside phosphorylase: LACBIDRAFT_319739.
3. Guanine => Xanthine. Guanine + H2O <=> Xanthine + Ammonia (R01676, EC 3.5.4.3). Catalysed by guanine deaminase: LACBIDRAFT_185911, LACBIDRAFT_188306.
4. Xanthine => Urate. Reaction R02103 or R02107. No gene is listed for this step.

Further reactions:
- Urate => 5-Hydroxyisourate. Urate + Oxygen + H2O <=> 5-Hydroxyisourate + Hydrogen peroxide (R02106, EC 1.7.3.3). Catalysed by urate oxidase: LACBIDRAFT_190858.
- 5-Hydroxyisourate => 5-Hydroxy-2-oxo-4-ureido-2,5-dihydro-1H-imidazole-5-carboxylate. 5-Hydroxyisourate + H2O <=> 5-Hydroxy-2-oxo-4-ureido-2,5-dihydro-1H-imidazole-5-carboxylate (R06601, EC 3.5.2.17). Catalysed by 5-hydroxyisourate hydrolase: LACBIDRAFT_170747.
- (S)-Allantoin <=> Allantoate. (S)-Allantoin + H2O <=> Allantoate (R02425, EC 3.5.2.5). Catalysed by allantoinase: LACBIDRAFT_232312.
- D-Ribose 5-phosphate => 5-Phospho-alpha-D-ribose 1-diphosphate. ATP + D-Ribose 5-phosphate <=> AMP + 5-Phospho-alpha-D-ribose 1-diphosphate (R01049, EC 2.7.6.1). Catalysed by ribose-phosphate pyrophosphokinase: LACBIDRAFT_243771, LACBIDRAFT_247694.
- 1-(5'-Phosphoribosyl)-5-amino-4-imidazolecarboxamide <=> 5-Amino-4-imidazolecarboxyamide. 1-(5'-Phosphoribosyl)-5-amino-4-imidazolecarboxamide + Diphosphate <=> 5-Amino-4-imidazolecarboxyamide + 5-Phospho-alpha-D-ribose 1-diphosphate (R04378, EC 2.4.2.7). Catalysed by adenine phosphoribosyltransferase: LACBIDRAFT_183097.
- Adenine <=> Deoxyadenosine. Deoxyadenosine + Orthophosphate <=> Adenine + 2-Deoxy-D-ribose 1-phosphate (R02557, EC 2.4.2.1). Catalysed by purine-nucleoside phosphorylase: LACBIDRAFT_319739.
- dAMP <=> dADP. ATP + dAMP <=> ADP + dADP (R01547, EC 2.7.4.3). Catalysed by adenylate kinase: LACBIDRAFT_290988; adenylate kinase: LACBIDRAFT_228884.
- dAMP <=> Deoxyadenosine. dAMP + H2O <=> Deoxyadenosine + Orthophosphate (R02088, EC 3.1.3.5, 3.1.3.89). Catalysed by 5'-nucleotidase: LACBIDRAFT_316088; 5'-deoxynucleotidase: LACBIDRAFT_302953.
- Deoxyadenosine => Deoxyinosine. Deoxyadenosine + H2O <=> Deoxyinosine + Ammonia (R02556, EC 3.5.4.4). Catalysed by adenosine deaminase CECR1: LACBIDRAFT_306187.
- Deoxyinosine <=> Hypoxanthine. Deoxyinosine + Orthophosphate <=> Hypoxanthine + 2-Deoxy-D-ribose 1-phosphate (R02748, EC 2.4.2.1). Catalysed by purine-nucleoside phosphorylase: LACBIDRAFT_319739.
- AMP <=> Adenine. AMP + Diphosphate <=> Adenine + 5-Phospho-alpha-D-ribose 1-diphosphate (R00190, EC 2.4.2.7). Catalysed by adenine phosphoribosyltransferase: LACBIDRAFT_183097.
- Adenosine <=> AMP. ATP + Adenosine <=> ADP + AMP (R00185, EC 2.7.1.20). Catalysed by adenosine kinase: LACBIDRAFT_192435.
- Adenosine <=> Adenine. Adenosine + Orthophosphate <=> Adenine + alpha-D-Ribose 1-phosphate (R01561, EC 2.4.2.1). Catalysed by purine-nucleoside phosphorylase: LACBIDRAFT_319739.
- Xanthosine 5'-phosphate => Xanthosine. Xanthosine 5'-phosphate + H2O <=> Xanthosine + Orthophosphate (R02719, EC 3.1.3.5). Catalysed by 5'-nucleotidase: LACBIDRAFT_316088.
- Xanthosine <=> Xanthine. Xanthosine + Orthophosphate <=> Xanthine + alpha-D-Ribose 1-phosphate (R02297, EC 2.4.2.1). Catalysed by purine-nucleoside phosphorylase: LACBIDRAFT_319739.
- Urea => HCO3- + Ammonia. Urea + 2 H2O <=> HCO3- + 2 Ammonia (R13420, EC 3.5.1.5). Catalysed by urease: LACBIDRAFT_291133.
- ADP => AMP. ADP + H2O <=> AMP + Orthophosphate (R00122, EC 3.6.1.5). Catalysed by Golgi apyrase: LACBIDRAFT_238748.
- ADP => P1,P4-Bis(5'-adenosyl)tetraphosphate. ADP + ATP <=> Orthophosphate + P1,P4-Bis(5'-adenosyl)tetraphosphate (R00126, EC 2.7.7.53). Catalysed by sulfate adenylyltransferase (ADP) / ATP adenylyltransferase: LACBIDRAFT_313743.
- ATP => ADP. ATP + H2O <=> ADP + Orthophosphate (R00086, EC 3.6.1.5). Catalysed by Golgi apyrase: LACBIDRAFT_238748.
- ATP => 3',5'-Cyclic AMP. ATP <=> 3',5'-Cyclic AMP + Diphosphate (R00089, EC 4.6.1.1). Catalysed by adenylate cyclase: LACBIDRAFT_399672.
- GDP => GMP. GDP + H2O <=> GMP + Orthophosphate (R00328, EC 3.6.1.5). Catalysed by Golgi apyrase: LACBIDRAFT_238748.
- dGTP => dGMP. dGTP + H2O <=> dGMP + Diphosphate (R01855, EC 3.6.1.-). Catalysed by XTP/dITP diphosphohydrolase: LACBIDRAFT_246034, LACBIDRAFT_311383.
- dGMP <=> Deoxyguanosine. dGMP + H2O <=> Deoxyguanosine + Orthophosphate (R01968, EC 3.1.3.5, 3.1.3.89). Catalysed by 5'-nucleotidase: LACBIDRAFT_316088; 5'-deoxynucleotidase: LACBIDRAFT_302953.
- dGMP <=> dGDP. ATP + dGMP <=> ADP + dGDP (R02090, EC 2.7.4.8). Catalysed by guanylate kinase: LACBIDRAFT_182374.
- N6-Succino-2-amino-2'-deoxyadenylate => dZMP. N6-Succino-2-amino-2'-deoxyadenylate <=> dZMP + Fumarate (R12851, EC 4.3.2.2). Catalysed by adenylosuccinate lyase: LACBIDRAFT_291078.
- dZMP => dZDP. dZMP + ATP <=> dZDP + ADP (R12852, EC 2.7.4.8). Catalysed by guanylate kinase: LACBIDRAFT_182374.
- dZDP => dZTP. dZDP + ATP <=> dZTP + ADP (R12853, EC 2.7.4.6). Catalysed by nucleoside-diphosphate kinase: LACBIDRAFT_192576.
- Deoxyguanosine <=> Guanine. Deoxyguanosine + Orthophosphate <=> Guanine + 2-Deoxy-D-ribose 1-phosphate (R01969, EC 2.4.2.1). Catalysed by purine-nucleoside phosphorylase: LACBIDRAFT_319739.
- GTP => GDP. GTP + H2O <=> GDP + Orthophosphate (R00335, EC 3.6.1.5). Catalysed by Golgi apyrase: LACBIDRAFT_238748.
- Guanosine 3'-diphosphate 5'-triphosphate <=> Guanosine 3',5'-bis(diphosphate). Guanosine 3'-diphosphate 5'-triphosphate + H2O <=> Guanosine 3',5'-bis(diphosphate) + Orthophosphate (R03409, EC 3.6.1.11). Catalysed by exopolyphosphatase: LbPPX1 (LACBIDRAFT_317181).
- GTP => 3',5'-Cyclic GMP. GTP <=> 3',5'-Cyclic GMP + Diphosphate (R00434, EC 4.6.1.1). Catalysed by adenylate cyclase: LACBIDRAFT_399672.
- P1,P3-Bis(5'-adenosyl) triphosphate => ADP. P1,P3-Bis(5'-adenosyl) triphosphate + H2O <=> ADP + AMP (R00187, EC 3.6.1.29). Catalysed by bis(5'-adenosyl)-triphosphatase: LACBIDRAFT_301287.
- ITP => IDP. ITP + H2O <=> IDP + Orthophosphate (R00719, EC 3.6.1.5). Catalysed by Golgi apyrase: LACBIDRAFT_238748.
- IDP <=> ITP. ATP + IDP <=> ADP + ITP (R00722, EC 2.7.4.6). Catalysed by nucleoside-diphosphate kinase: LACBIDRAFT_192576.
- ITP => IMP. ITP + H2O <=> IMP + Diphosphate (R00720, EC 3.6.1.66). Catalysed by XTP/dITP diphosphohydrolase: LACBIDRAFT_246034, LACBIDRAFT_311383.
- IDP => IMP. IDP + H2O <=> IMP + Orthophosphate (R00961, EC 3.6.1.5). Catalysed by Golgi apyrase: LACBIDRAFT_238748.
- ADP-ribose => D-Ribose 5-phosphate. ADP-ribose + H2O <=> AMP + D-Ribose 5-phosphate (R01054, EC 3.6.1.13, 3.6.1.-). Catalysed by ADP-ribose diphosphatase: LACBIDRAFT_316136.
- alpha-D-Ribose 1-phosphate <=> D-Ribose 5-phosphate (R01057, EC 5.4.2.2). Catalysed by phosphoglucomutase: LACBIDRAFT_305339.
- XTP => Xanthosine 5'-phosphate. XTP + H2O <=> Xanthosine 5'-phosphate + Diphosphate (R02720, EC 3.6.1.66). Catalysed by XTP/dITP diphosphohydrolase: LACBIDRAFT_246034, LACBIDRAFT_311383.
- dIDP <=> dITP. ATP + dIDP <=> ADP + dITP (R03530, EC 2.7.4.6). Catalysed by nucleoside-diphosphate kinase: LACBIDRAFT_192576.
- dITP => 2'-Deoxyinosine 5'-phosphate. dITP + H2O <=> 2'-Deoxyinosine 5'-phosphate + Diphosphate (R03531, EC 3.6.1.66). Catalysed by XTP/dITP diphosphohydrolase: LACBIDRAFT_246034, LACBIDRAFT_311383.
- Sulfate => Adenylyl sulfate. ATP + Sulfate <=> Diphosphate + Adenylyl sulfate (R00529, EC 2.7.7.4). Catalysed by sulfate adenylyltransferase: LACBIDRAFT_183631.
- Adenylyl sulfate => 3'-Phosphoadenylyl sulfate. ATP + Adenylyl sulfate <=> ADP + 3'-Phosphoadenylyl sulfate (R00509, EC 2.7.1.25). Catalysed by adenylylsulfate kinase: LACBIDRAFT_191920, LACBIDRAFT_251630, LACBIDRAFT_293022.
- Adenylyl sulfate => P1,P4-Bis(5'-adenosyl)tetraphosphate. Adenylyl sulfate + ATP <=> Sulfate + P1,P4-Bis(5'-adenosyl)tetraphosphate (R01618, EC 2.7.7.53). Catalysed by sulfate adenylyltransferase (ADP) / ATP adenylyltransferase: LACBIDRAFT_313743.

Modules complete in this genome:
- De novo purine biosynthesis, PRPP + glutamine => IMP (M00048)
- Adenine ribonucleotide biosynthesis, IMP => ADP,ATP (M00049)
- Guanine ribonucleotide biosynthesis, IMP => GDP,GTP (M00050)
- Deoxyribonucleotide biosynthesis, ADP/GDP/CDP/UDP => dATP/dGTP/dCTP/dUTP (M00053)
- PRPP biosynthesis, ribose-5P => PRPP (M00005)
